CTP biosynthesis via de novo pathway in Shimazuella alba

Class: Pyrimidine metabolism. Proteins placed by automatic annotation (unreviewed entries).

Sub-pathway: UDP from UMP (UMPK route)
Step 1 of 1: UMP kinase (EC 2.7.4.22). Genes: pyrH (GSM42_14440, A0A6I4VV63)
  UMP + ATP = UDP + ADP [RHEA:24400]

Sub-pathway: CTP from UDP
Step 2 of 2: CTP synthase (glutamine hydrolyzing) (EC 6.3.4.2). Genes: pyrG (GSM42_04445, A0A6I4VX04)
  UTP + L-glutamine + ATP + H2O = CTP + L-glutamate + ADP + phosphate + 2 H(+) [RHEA:26426]
  UTP + NH4(+) + ATP = CTP + ADP + phosphate + 2 H(+) [RHEA:16597]
  L-glutamine + H2O = L-glutamate + NH4(+) [RHEA:15889]
